Cytoskeleton organisation > actin and tubulin folding
Zostera marina, MapMan bin assignment (PLAZA 5.0)

Identifier: 20.3
Parent bin: Cytoskeleton organisation
Child terms with annotated genes: Cytoskeleton organisation > actin and tubulin folding > CCT chaperonin folding complex (15); Cytoskeleton organisation > actin and tubulin folding > Prefoldin co-chaperone complex (7); Cytoskeleton organisation > actin and tubulin folding > post-CCT Tubulin folding pathway (6)

Cytoskeleton organisation > actin and tubulin folding > CCT chaperonin folding complex (15):
Zosma01g34510, Zosma03g15480, Zosma03g32250, Zosma04g02290, Zosma04g02560, Zosma04g20010, Zosma05g14970, Zosma05g23160, Zosma06g00410, Zosma06g00490, Zosma06g01390, Zosma06g05730, Zosma06g07490, Zosma06g09620, Zosma06g16990

Cytoskeleton organisation > actin and tubulin folding > Prefoldin co-chaperone complex (7):
- Zosma05g13080
- Zosma01g27330
- Zosma02g17410
- Zosma06g20520
- Zosma05g26800
- Zosma02g15020
- Zosma05g22690

Cytoskeleton organisation > actin and tubulin folding > post-CCT Tubulin folding pathway (6):
Zosma01g11080 Zosma05g10300 Zosma03g34100 Zosma04g16970 Zosma05g00440 Zosma04g23500
